Histidine biosynthesis in Nostoc punctiforme PCC 73102 ATCC 29133

Genome GCF_000020025.1 (Cyanobacteriota); 10 of 11 orthologous groups present.

- PrsA, Phosphoribosylpyrophosphate synthetase (COG0462; EC 2.7.6.1): NPUN_RS11925 (WP_012408935.1, 338 aa)
- HisG, ATP phosphoribosyltransferase (COG0040; EC 2.4.2.17): NPUN_RS32320 (WP_012412572.1, 214 aa)
- HisI2, Phosphoribosyl-ATP pyrophosphohydrolase (COG0140; EC 3.6.1.31): NPUN_RS20680 (WP_012410443.1, 216 aa)
- HisI1, Phosphoribosyl-AMP cyclohydrolase (COG0139; EC 3.5.4.19): NPUN_RS20680 (WP_012410443.1, 216 aa)
- HisA, Phosphoribosylformimino-5-aminoimidazole carboxamide ribonucleotide (ProFAR) isomerase (COG0106; EC 5.3.1.16): NPUN_RS00270 (WP_012406882.1, 257 aa)
- HisF, Imidazole glycerol-phosphate, synthase subunit (COG0107; EC 4.3.2.10): NPUN_RS22235 (WP_012410737.1, 257 aa)
- HisH, Imidazole glycerol-phosphate synthase, glutamine amidotransferase subunit (COG0118; EC 4.3.2.10): NPUN_RS25235 (WP_012411289.1, 211 aa)
- HisB2, Imidazole glycerol-phosphate dehydratase (COG0131; EC 4.2.1.19): NPUN_RS27880 (WP_012411760.1, 213 aa)
- HisB1/GmhB, Histidinol phosphatase, HAD superfamily (COG0241; EC 3.1.3.15): NPUN_RS13285 (WP_012409176.1, 183 aa)
- HisD, Histidinol dehydrogenase (COG0141; EC 1.1.1.23): NPUN_RS25190 (WP_012411281.1, 433 aa)
Not found in this genome: HIS2 (COG1387)
